Methylglyoxal degradation in Leptomonas pyrrhocoris

Class: Secondary metabolite metabolism. Proteins placed by automatic annotation (unreviewed entries).

Sub-pathway: (R)-lactate from methylglyoxal
Step 1 of 2: lactoylglutathione lyase (EC 4.4.1.5). Genes: ABB37_00528 (A0A0N0E0D4)
  (R)-S-lactoylglutathione = methylglyoxal + glutathione [RHEA:19069]
